# Nitrogen metabolism - Metabacillus elymi
KEGG pathway meku00910
Organism: Metabacillus elymi (Prokaryotes > Bacteria > Bacilli > Metabacillus)
Genes are placed on KEGG's reference pathway by orthology. The organism may not use every step.
Class: Metabolism > Energy metabolism

[Assimilatory nitrate reduction, nitrate => ammonia (module M00531, complete in this genome)]
1. Nitrate <=> Nitrite. Nitrite + Acceptor + H2O <=> Nitrate + Reduced acceptor (R00798, EC 1.7.99.-). Catalysed by assimilatory nitrate reductase catalytic subunit: HUW50_08545, fdhF (HUW50_24830).
2. Nitrite => Ammonia. Ammonia + 3 NAD+ + 2 H2O <=> Nitrite + 3 NADH + 3 H+ (R00787, EC 1.7.1.4). Catalysed by nitrite reductase [NAD(P)H] small subunit: nirD (HUW50_08535); nitrite reductase [NAD(P)H] large subunit: HUW50_08540, HUW50_08550. Alternatively: Ammonia + 3 NADP+ + 2 H2O <=> Nitrite + 3 NADPH + 3 H+ (R00789, EC 1.7.1.4). Catalysed by nitrite reductase [NAD(P)H] small subunit: nirD; nitrite reductase [NAD(P)H] large subunit: HUW50_08540, HUW50_08550.

[Further reactions]
- Ammonia => L-Glutamine. ATP + L-Glutamate + Ammonia <=> ADP + Orthophosphate + L-Glutamine (R00253, EC 6.3.1.2). Catalysed by glutamine synthetase: glnA (HUW50_20310), glnA (HUW50_20970).
- L-Glutamate <=> Ammonia. L-Glutamate + NAD+ + H2O <=> 2-Oxoglutarate + Ammonia + NADH + H+ (R00243, EC 1.4.1.2, 1.4.1.3). Catalysed by glutamate dehydrogenase: HUW50_16710, HUW50_26445; glutamate dehydrogenase (NAD(P)+): HUW50_05530, HUW50_11320.
- L-Glutamate <=> Ammonia. L-Glutamate + NADP+ + H2O <=> 2-Oxoglutarate + Ammonia + NADPH + H+ (R00248, EC 1.4.1.13, 1.4.1.3, 1.4.1.4). Catalysed by glutamate dehydrogenase (NAD(P)+): HUW50_05530, HUW50_11320; glutamate dehydrogenase (NADP+): gdhA (HUW50_23910); glutamate synthase (NADPH) large chain: gltB (HUW50_25265); glutamate synthase (NADPH) small chain: gltD (HUW50_25260).
- L-Glutamine => L-Glutamate. 2 L-Glutamate + NADP+ <=> L-Glutamine + 2-Oxoglutarate + NADPH + H+ (R00114, EC 1.4.1.13). Catalysed by glutamate synthase (NADPH) large chain: gltB; glutamate synthase (NADPH) small chain: gltD.
- CO2 => HCO3-. HCO3- + H+ <=> CO2 + H2O (R10092, EC 4.2.1.1). Catalysed by carbonic anhydrase: HUW50_02860; carbonic anhydrase: HUW50_23330; carbonic anhydrase: HUW50_02750.
- 2-Nitropropane => Nitrite. Ethylnitronate + Oxygen + Reduced FMN <=> Acetaldehyde + Nitrite + FMN + H2O (R00025, EC 1.13.12.16). Catalysed by nitronate monooxygenase: HUW50_04155.

[Other genes on the map]
- HUW50_08555: NarK/NasA family nitrate transporter [K02575]
- HUW50_15110: NarK/NasA family nitrate transporter [K02575]
- HUW50_24790: MFS transporter [K02575]

[Modules complete in this genome]
- Assimilatory nitrate reduction, nitrate => ammonia (M00531)
